Poly-(R)-3-hydroxybutanoate biosynthesis in Methylomagnum ishizawai

Class: Biopolymer metabolism. Proteins placed by automatic annotation (unreviewed entries).

Other members. Genes: SAMN02949497_0831 (A0A1Y6CZF5)
